Protoheme biosynthesis in Neurospora tetrasperma FGSC 2508

Class: Porphyrin-containing compound metabolism. Proteins placed by automatic annotation (unreviewed entries).

Sub-pathway: protoheme from protoporphyrin-IX
Step 1 of 1: protoporphyrin ferrochelatase (EC 4.98.1.1). Genes: NEUTE1DRAFT_116399 (F8MJD1)
  heme b + 2 H(+) = protoporphyrin IX + Fe(2+) [RHEA:22584]
